A KEGG organism pathway
Organism: Cytobacillus solani (Prokaryotes > Bacteria > Bacilli > Cytobacillus)
Derived from the reference map by orthology, which does not show that the pathway is active here.
Only part of this genome's gene assignments is listed here.

Reaction sequence 1
(1) D-Fructose 6-phosphate => D-Glucosamine 6-phosphate. L-Glutamine + D-Fructose 6-phosphate <=> L-Glutamate + D-Glucosamine 6-phosphate (R00768, EC 2.6.1.16). Catalysed by glutamine---fructose-6-phosphate transaminase (isomerizing): glmS (LIS82_01005).
(2) D-Glucosamine 6-phosphate <=> alpha-D-Glucosamine 1-phosphate. alpha-D-Glucosamine 1-phosphate <=> D-Glucosamine 6-phosphate (R02060, EC 5.4.2.10). Catalysed by phosphoglucosamine mutase: glmM (LIS82_01000).
(3) alpha-D-Glucosamine 1-phosphate => N-Acetyl-alpha-D-glucosamine 1-phosphate. Acetyl-CoA + alpha-D-Glucosamine 1-phosphate <=> CoA + N-Acetyl-alpha-D-glucosamine 1-phosphate (R05332, EC 2.3.1.157). Catalysed by bifunctional UDP-N-acetylglucosamine pyrophosphorylase / glucosamine-1-phosphate N-acetyltransferase: glmU (LIS82_00300).
(4) N-Acetyl-alpha-D-glucosamine 1-phosphate => UDP-N-acetyl-alpha-D-glucosamine. UTP + N-Acetyl-alpha-D-glucosamine 1-phosphate <=> Diphosphate + UDP-N-acetyl-alpha-D-glucosamine (R00416, EC 2.7.7.23). Catalysed by bifunctional UDP-N-acetylglucosamine pyrophosphorylase / glucosamine-1-phosphate N-acetyltransferase: glmU.
(5) UDP-N-acetyl-alpha-D-glucosamine => UDP-N-acetyl-3-(1-carboxyvinyl)-D-glucosamine. Phosphoenolpyruvate + UDP-N-acetyl-alpha-D-glucosamine <=> UDP-N-acetyl-3-(1-carboxyvinyl)-D-glucosamine + Orthophosphate (R00660, EC 2.5.1.7). Catalysed by UDP-N-acetylglucosamine 1-carboxyvinyltransferase: murA (LIS82_25140), LIS82_25370.
(6) UDP-N-acetyl-3-(1-carboxyvinyl)-D-glucosamine => UDP-N-acetylmuramate. UDP-N-acetylmuramate + NAD+ <=> UDP-N-acetyl-3-(1-carboxyvinyl)-D-glucosamine + NADH + H+ (R03191, EC 1.3.1.98). Catalysed by UDP-N-acetylmuramate dehydrogenase: murB (LIS82_10790), murB (LIS82_16500). Alternatively: UDP-N-acetylmuramate + NADP+ <=> UDP-N-acetyl-3-(1-carboxyvinyl)-D-glucosamine + NADPH + H+ (R03192, EC 1.3.1.98). Catalysed by UDP-N-acetylmuramate dehydrogenase: murB.

Reaction sequence 2
(1) alpha-D-Galactose => alpha-D-Galactose 1-phosphate. ATP + alpha-D-Galactose <=> ADP + alpha-D-Galactose 1-phosphate (R01092, EC 2.7.1.6). Catalysed by galactokinase: LIS82_04850.
(2) alpha-D-Galactose 1-phosphate <=> UDP-alpha-D-galactose. UDP-glucose + alpha-D-Galactose 1-phosphate <=> D-Glucose 1-phosphate + UDP-alpha-D-galactose (R00955, EC 2.7.7.12). Catalysed by UDPglucose--hexose-1-phosphate uridylyltransferase: galT (LIS82_04840), galT (LIS82_08190).

Reaction sequence 3
(1) UDP-glucose => UDP-glucuronate. UDP-glucose + H2O + 2 NAD+ <=> UDP-glucuronate + 2 NADH + 2 H+ (R00286, EC 1.1.1.22). Catalysed by UDPglucose 6-dehydrogenase: LIS82_12645.
(2) UDP-glucuronate <=> UDP-D-galacturonate (R01385, EC 5.1.3.6). Catalysed by UDP-glucuronate 4-epimerase: LIS82_12615.

Reaction sequence 4 (genes listed for only part of it)
(1) alpha-D-Glucose => alpha-D-Glucose 6-phosphate. Reaction R01786 or R02189.
(2) alpha-D-Glucose 6-phosphate <=> D-Glucose 1-phosphate. D-Glucose 1-phosphate <=> alpha-D-Glucose 6-phosphate (R00959, EC 5.4.2.2). Catalysed by phosphoglucomutase: LIS82_08040.
(3) D-Glucose 1-phosphate <=> UDP-glucose. UTP + D-Glucose 1-phosphate <=> Diphosphate + UDP-glucose (R00289, EC 2.7.7.9). Catalysed by UTP--glucose-1-phosphate uridylyltransferase: galU (LIS82_12640), galU (LIS82_24370).

Reaction sequence 5 (genes listed for only part of it)
(1) D-Fructose 6-phosphate <=> D-Mannose 6-phosphate. D-Mannose 6-phosphate <=> D-Fructose 6-phosphate (R00772, EC 5.3.1.8). Catalysed by mannose-6-phosphate isomerase: manA (LIS82_12420).
(2) D-Mannose 6-phosphate <=> D-Mannose 1-phosphate. Reaction R01818.
(3) D-Mannose 1-phosphate <=> GDP-mannose. GTP + D-Mannose 1-phosphate <=> Diphosphate + GDP-mannose (R00885, EC 2.7.7.13). Catalysed by mannose-1-phosphate guanylyltransferase: LIS82_12485.

Further reactions
  UDP-glucose <=> UDP-alpha-D-galactose (R00291, EC 5.1.3.2). Catalysed by UDP-glucose 4-epimerase: galE (LIS82_04455), galE (LIS82_08095).
  D-Glucosamine 6-phosphate => D-Fructose 6-phosphate. D-Glucosamine 6-phosphate + H2O <=> D-Fructose 6-phosphate + Ammonia (R00765, EC 3.5.99.6). Catalysed by glucosamine-6-phosphate deaminase: nagB (LIS82_03595), LIS82_05295.
  UDP-N-acetyl-alpha-D-glucosamine <=> UDP-N-acetyl-D-mannosamine (R00420, EC 5.1.3.14). Catalysed by UDP-N-acetylglucosamine 2-epimerase (non-hydrolysing): wecB (LIS82_24245).
  N-Acetyl-D-glucosamine 6-phosphate => D-Glucosamine 6-phosphate. N-Acetyl-D-glucosamine 6-phosphate + H2O <=> D-Glucosamine 6-phosphate + Acetate (R02059, EC 3.5.1.25). Catalysed by N-acetylglucosamine-6-phosphate deacetylase: nagA (LIS82_03590), nagA (LIS82_05250), nagA (LIS82_08175).
  N-Acetyl-D-glucosamine => N-Acetyl-D-glucosamine 6-phosphate. Protein N(pi)-phospho-L-histidine + N-Acetyl-D-glucosamine <=> Protein histidine + N-Acetyl-D-glucosamine 6-phosphate (R05199, EC 2.7.1.193). Catalysed by sugar PTS system EIIA component: LIS82_03560, LIS82_07665; N-acetylglucosamine PTS system EIICBA or EIICB component: nagE (LIS82_03570), nagE (LIS82_07670).
  N-Acetylmuramate => N-Acetylmuramic acid 6-phosphate. N-Acetylmuramate + Protein N(pi)-phospho-L-histidine <=> N-Acetylmuramic acid 6-phosphate + Protein histidine (R08559, EC 2.7.1.192). Catalysed by sugar PTS system EIIA component: LIS82_03560, LIS82_07665.
  alpha-D-Glucose 6-phosphate <=> beta-D-Fructose 6-phosphate (R02740, EC 5.3.1.9). Catalysed by glucose-6-phosphate isomerase: LIS82_22455.
  alpha-D-Glucose 6-phosphate <=> D-Fructose 6-phosphate (R13199, EC 5.3.1.9). Catalysed by glucose-6-phosphate isomerase: LIS82_22455.
  D-Glucose 1-phosphate <=> ADP-glucose. ATP + D-Glucose 1-phosphate <=> Diphosphate + ADP-glucose (R00948, EC 2.7.7.27). Catalysed by glucose-1-phosphate adenylyltransferase: LIS82_21700, LIS82_21705.
  D-Glucose 1-phosphate <=> CDP-glucose. CTP + D-Glucose 1-phosphate <=> Diphosphate + CDP-glucose (R00956, EC 2.7.7.33). Catalysed by glucose-1-phosphate cytidylyltransferase: rfbF (LIS82_12470).
  D-Glucose 1-phosphate => dTDP-glucose. dTTP + D-Glucose 1-phosphate <=> Diphosphate + dTDP-glucose (R02328, EC 2.7.7.24). Catalysed by glucose-1-phosphate thymidylyltransferase: rfbA (LIS82_04530), LIS82_12390.
  D-Fructose => D-Fructose 6-phosphate. ATP + D-Fructose <=> ADP + D-Fructose 6-phosphate (R00760, EC 2.7.1.4). Catalysed by fructokinase: LIS82_12270.
  D-Glucose => alpha-D-Glucose 6-phosphate. Protein N(pi)-phospho-L-histidine + D-Glucose <=> Protein histidine + alpha-D-Glucose 6-phosphate (R02738, EC 2.7.1.199). Catalysed by sugar PTS system EIIA component: LIS82_03560, LIS82_07665; glucose PTS system EIICBA or EIICB component: ptsG (LIS82_03180).

The pathway described above: Amino sugar and nucleotide sugar metabolism - Cytobacillus solani
KEGG pathway csoa00520
Class: Metabolism > Glycan biosynthesis and metabolism

Modules complete in this genome
  UDP-Gal biosynthesis, Gal => UDP-Gal (M00554)
  UDP-GlcNAc biosynthesis, prokaryotes, Fru-6P => UDP-GlcNAc (M00909)
  UDP-MurNAc biosynthesis, Fru-6P => UDP-MurNAc (M00995)
  UDP-GlcA/GalA biosynthesis, UDP-Glc => UDP-GlcA => UDP-GalA (M00999)
